# RNA processing > pre-mRNA splicing > spliceosome assembly and disassembly > Intron-Lariat Spliceosome (ILS) complex > component ILP1

Organism: Vanilla planifolia
Source: MapMan bin assignment (PLAZA 5.0)

Genes assigned to this bin (1):
- HPP92_022758

Identifier: 16.2.7.3.1
Parent bin: RNA processing > pre-mRNA splicing > spliceosome assembly and disassembly > Intron-Lariat Spliceosome (ILS) complex
